Pathway: Fatty acid biosynthesis - Mycolicibacterium helvum
KEGG pathway mhev00061
Organism: Mycolicibacterium helvum (Prokaryotes > Bacteria > Actinomycetota > Mycolicibacterium)
Genes are placed on KEGG's reference pathway by orthology. The organism may not use every step.
Class: Metabolism > Lipid metabolism

Fatty acid biosynthesis, elongation (module M00083, complete in this genome)
(1) Acetyl-[acyl-carrier protein] + Malonyl-[acyl-carrier protein] => Acetoacetyl-[acp]. Acetyl-[acyl-carrier protein] + Malonyl-[acyl-carrier protein] <=> Acetoacetyl-[acp] + CO2 + Acyl-carrier protein (R04355, EC 2.3.1.-). Catalysed by fatty acid synthase, bacteria type: MHEL_04440.
(2) Acetoacetyl-[acp] <=> (3R)-3-Hydroxybutanoyl-[acyl-carrier protein]. (3R)-3-Hydroxybutanoyl-[acyl-carrier protein] + NADP+ <=> Acetoacetyl-[acp] + NADPH + H+ (R04533, EC 1.1.1.100, 2.3.1.-). Catalysed by 3-oxoacyl-[acyl-carrier protein] reductase: MHEL_09230, MHEL_10080, fabG4 (MHEL_18640), MHEL_21110, MHEL_21240, MHEL_22650, MHEL_23270, bdhA (MHEL_26260), fabG_5 (MHEL_29720), MHEL_29890, MHEL_30840, MHEL_30940, MHEL_32980, fabG_7 (MHEL_43460), MHEL_50060, MHEL_57320, MHEL_57340, MHEL_27760; fatty acid synthase, bacteria type: MHEL_04440.
(3) (3R)-3-Hydroxybutanoyl-[acyl-carrier protein] <=> But-2-enoyl-[acyl-carrier protein]. (3R)-3-Hydroxybutanoyl-[acyl-carrier protein] <=> But-2-enoyl-[acyl-carrier protein] + H2O (R04428, EC 2.3.1.-). Catalysed by fatty acid synthase, bacteria type: MHEL_04440.
(4) But-2-enoyl-[acyl-carrier protein] <=> Butyryl-[acp]. Butyryl-[acp] + NAD+ <=> But-2-enoyl-[acyl-carrier protein] + NADH + H+ (R04429, EC 1.3.1.9, 2.3.1.-). Catalysed by enoyl-[acyl-carrier protein] reductase II: MHEL_44210; fatty acid synthase, bacteria type: MHEL_04440.
(5) Butyryl-[acp] + Malonyl-[acyl-carrier protein] => 3-Oxohexanoyl-[acp]. Butyryl-[acp] + Malonyl-[acyl-carrier protein] <=> 3-Oxohexanoyl-[acp] + CO2 + Acyl-carrier protein (R04952, EC 2.3.1.-). Catalysed by fatty acid synthase, bacteria type: MHEL_04440.
(6) 3-Oxohexanoyl-[acp] <=> (3R)-3-Hydroxyhexanoyl-[acyl-carrier protein]. (3R)-3-Hydroxyhexanoyl-[acyl-carrier protein] + NADP+ <=> 3-Oxohexanoyl-[acp] + NADPH + H+ (R04953, EC 1.1.1.100, 2.3.1.-). Catalysed by 3-oxoacyl-[acyl-carrier protein] reductase: MHEL_09230, MHEL_10080, fabG4, MHEL_21110, MHEL_21240, MHEL_22650, MHEL_23270, bdhA, fabG_5, MHEL_29890, MHEL_30840, MHEL_30940, MHEL_32980, fabG_7, MHEL_50060, MHEL_57320, MHEL_57340, MHEL_27760; fatty acid synthase, bacteria type: MHEL_04440.
(7) (3R)-3-Hydroxyhexanoyl-[acyl-carrier protein] <=> trans-Hex-2-enoyl-[acp]. (3R)-3-Hydroxyhexanoyl-[acyl-carrier protein] <=> trans-Hex-2-enoyl-[acp] + H2O (R04954, EC 2.3.1.-). Catalysed by fatty acid synthase, bacteria type: MHEL_04440.
(8) trans-Hex-2-enoyl-[acp] <=> Hexanoyl-[acp]. Hexanoyl-[acp] + NAD+ <=> trans-Hex-2-enoyl-[acp] + NADH + H+ (R04955, EC 1.3.1.9, 2.3.1.-). Catalysed by enoyl-[acyl-carrier protein] reductase II: MHEL_44210; fatty acid synthase, bacteria type: MHEL_04440.
(9) Hexanoyl-[acp] + Malonyl-[acyl-carrier protein] => 3-Oxooctanoyl-[acp]. Hexanoyl-[acp] + Malonyl-[acyl-carrier protein] <=> 3-Oxooctanoyl-[acp] + CO2 + Acyl-carrier protein (R04957, EC 2.3.1.-). Catalysed by fatty acid synthase, bacteria type: MHEL_04440.
(10) 3-Oxooctanoyl-[acp] <=> (3R)-3-Hydroxyoctanoyl-[acyl-carrier protein]. (3R)-3-Hydroxyoctanoyl-[acyl-carrier protein] + NADP+ <=> 3-Oxooctanoyl-[acp] + NADPH + H+ (R04536, EC 1.1.1.100, 2.3.1.-). Catalysed by 3-oxoacyl-[acyl-carrier protein] reductase: MHEL_09230, MHEL_10080, fabG4, MHEL_21110, MHEL_21240, MHEL_22650, MHEL_23270, bdhA, fabG_5, MHEL_29890, MHEL_30840, MHEL_30940, MHEL_32980, fabG_7, MHEL_50060, MHEL_57320, MHEL_57340, MHEL_27760; fatty acid synthase, bacteria type: MHEL_04440.
(11) (3R)-3-Hydroxyoctanoyl-[acyl-carrier protein] <=> trans-Oct-2-enoyl-[acp]. (3R)-3-Hydroxyoctanoyl-[acyl-carrier protein] <=> trans-Oct-2-enoyl-[acp] + H2O (R04537, EC 2.3.1.-). Catalysed by fatty acid synthase, bacteria type: MHEL_04440.
(12) trans-Oct-2-enoyl-[acp] <=> Octanoyl-[acp]. Octanoyl-[acp] + NAD+ <=> trans-Oct-2-enoyl-[acp] + NADH + H+ (R04958, EC 1.3.1.9, 2.3.1.-). Catalysed by enoyl-[acyl-carrier protein] reductase II: MHEL_44210; fatty acid synthase, bacteria type: MHEL_04440.
(13) Octanoyl-[acp] + Malonyl-[acyl-carrier protein] => 3-Oxodecanoyl-[acp]. Octanoyl-[acp] + Malonyl-[acyl-carrier protein] <=> 3-Oxodecanoyl-[acp] + CO2 + Acyl-carrier protein (R04960, EC 2.3.1.-). Catalysed by fatty acid synthase, bacteria type: MHEL_04440.
(14) 3-Oxodecanoyl-[acp] <=> (3R)-3-Hydroxydecanoyl-[acyl-carrier protein]. (3R)-3-Hydroxydecanoyl-[acyl-carrier protein] + NADP+ <=> 3-Oxodecanoyl-[acp] + NADPH (R04534, EC 1.1.1.100, 2.3.1.-). Catalysed by 3-oxoacyl-[acyl-carrier protein] reductase: MHEL_09230, MHEL_10080, fabG4, MHEL_21110, MHEL_21240, MHEL_22650, MHEL_23270, bdhA, fabG_5, MHEL_29890, MHEL_30840, MHEL_30940, MHEL_32980, fabG_7, MHEL_50060, MHEL_57320, MHEL_57340, MHEL_27760; fatty acid synthase, bacteria type: MHEL_04440.
(15) (3R)-3-Hydroxydecanoyl-[acyl-carrier protein] <=> trans-Dec-2-enoyl-[acp]. (3R)-3-Hydroxydecanoyl-[acyl-carrier protein] <=> trans-Dec-2-enoyl-[acp] + H2O (R04535, EC 2.3.1.-). Catalysed by fatty acid synthase, bacteria type: MHEL_04440.
(16) trans-Dec-2-enoyl-[acp] <=> Decanoyl-[acp]. Decanoyl-[acp] + NAD+ <=> trans-Dec-2-enoyl-[acp] + NADH + H+ (R04961, EC 1.3.1.9, 2.3.1.-). Catalysed by enoyl-[acyl-carrier protein] reductase II: MHEL_44210; fatty acid synthase, bacteria type: MHEL_04440.
(17) Decanoyl-[acp] + Malonyl-[acyl-carrier protein] => 3-Oxododecanoyl-[acp]. Decanoyl-[acp] + Malonyl-[acyl-carrier protein] <=> 3-Oxododecanoyl-[acp] + CO2 + Acyl-carrier protein (R04963, EC 2.3.1.-). Catalysed by fatty acid synthase, bacteria type: MHEL_04440.
(18) 3-Oxododecanoyl-[acp] <=> (3R)-3-Hydroxydodecanoyl-[acyl-carrier protein]. (3R)-3-Hydroxydodecanoyl-[acyl-carrier protein] + NADP+ <=> 3-Oxododecanoyl-[acp] + NADPH + H+ (R04964, EC 1.1.1.100, 2.3.1.-). Catalysed by 3-oxoacyl-[acyl-carrier protein] reductase: MHEL_09230, MHEL_10080, fabG4, MHEL_21110, MHEL_21240, MHEL_22650, MHEL_23270, bdhA, fabG_5, MHEL_29890, MHEL_30840, MHEL_30940, MHEL_32980, fabG_7, MHEL_50060, MHEL_57320, MHEL_57340, MHEL_27760; fatty acid synthase, bacteria type: MHEL_04440.
(19) (3R)-3-Hydroxydodecanoyl-[acyl-carrier protein] <=> trans-Dodec-2-enoyl-[acp]. (3R)-3-Hydroxydodecanoyl-[acyl-carrier protein] <=> trans-Dodec-2-enoyl-[acp] + H2O (R04965, EC 2.3.1.-). Catalysed by fatty acid synthase, bacteria type: MHEL_04440.
(20) trans-Dodec-2-enoyl-[acp] <=> Dodecanoyl-[acyl-carrier protein]. Dodecanoyl-[acyl-carrier protein] + NAD+ <=> trans-Dodec-2-enoyl-[acp] + NADH + H+ (R04724, EC 1.3.1.9, 2.3.1.-). Catalysed by enoyl-[acyl-carrier protein] reductase II: MHEL_44210; fatty acid synthase, bacteria type: MHEL_04440.
(21) Dodecanoyl-[acyl-carrier protein] + Malonyl-[acyl-carrier protein] => 3-Oxotetradecanoyl-[acp]. Dodecanoyl-[acyl-carrier protein] + Malonyl-[acyl-carrier protein] <=> 3-Oxotetradecanoyl-[acp] + CO2 + Acyl-carrier protein (R04726, EC 2.3.1.-). Catalysed by fatty acid synthase, bacteria type: MHEL_04440.
(22) 3-Oxotetradecanoyl-[acp] <=> (3R)-3-Hydroxytetradecanoyl-[acyl-carrier protein]. (3R)-3-Hydroxytetradecanoyl-[acyl-carrier protein] + NADP+ <=> 3-Oxotetradecanoyl-[acp] + NADPH + H+ (R04566, EC 1.1.1.100, 2.3.1.-). Catalysed by 3-oxoacyl-[acyl-carrier protein] reductase: MHEL_09230, MHEL_10080, fabG4, MHEL_21110, MHEL_21240, MHEL_22650, MHEL_23270, bdhA, fabG_5, MHEL_29890, MHEL_30840, MHEL_30940, MHEL_32980, fabG_7, MHEL_50060, MHEL_57320, MHEL_57340, MHEL_27760; fatty acid synthase, bacteria type: MHEL_04440.
(23) (3R)-3-Hydroxytetradecanoyl-[acyl-carrier protein] <=> trans-Tetradec-2-enoyl-[acp]. (3R)-3-Hydroxytetradecanoyl-[acyl-carrier protein] <=> trans-Tetradec-2-enoyl-[acp] + H2O (R04568, EC 2.3.1.-). Catalysed by fatty acid synthase, bacteria type: MHEL_04440.
(24) trans-Tetradec-2-enoyl-[acp] <=> Tetradecanoyl-[acp]. Tetradecanoyl-[acp] + NAD+ <=> trans-Tetradec-2-enoyl-[acp] + NADH + H+ (R04966, EC 1.3.1.9, 2.3.1.-). Catalysed by enoyl-[acyl-carrier protein] reductase II: MHEL_44210; fatty acid synthase, bacteria type: MHEL_04440.
(25) Tetradecanoyl-[acp] + Malonyl-[acyl-carrier protein] => 3-Oxohexadecanoyl-[acp]. Tetradecanoyl-[acp] + Malonyl-[acyl-carrier protein] <=> 3-Oxohexadecanoyl-[acp] + CO2 + Acyl-carrier protein (R04968, EC 2.3.1.-). Catalysed by fatty acid synthase, bacteria type: MHEL_04440.
(26) 3-Oxohexadecanoyl-[acp] <=> (3R)-3-Hydroxypalmitoyl-[acyl-carrier protein]. (3R)-3-Hydroxypalmitoyl-[acyl-carrier protein] + NADP+ <=> 3-Oxohexadecanoyl-[acp] + NADPH + H+ (R04543, EC 1.1.1.100, 2.3.1.-). Catalysed by 3-oxoacyl-[acyl-carrier protein] reductase: MHEL_09230, MHEL_10080, fabG4, MHEL_21110, MHEL_21240, MHEL_22650, MHEL_23270, bdhA, fabG_5, MHEL_29890, MHEL_30840, MHEL_30940, MHEL_32980, fabG_7, MHEL_50060, MHEL_57320, MHEL_57340, MHEL_27760; fatty acid synthase, bacteria type: MHEL_04440.
(27) (3R)-3-Hydroxypalmitoyl-[acyl-carrier protein] <=> trans-Hexadec-2-enoyl-[acp]. (3R)-3-Hydroxypalmitoyl-[acyl-carrier protein] <=> trans-Hexadec-2-enoyl-[acp] + H2O (R04544, EC 2.3.1.-). Catalysed by fatty acid synthase, bacteria type: MHEL_04440.
(28) trans-Hexadec-2-enoyl-[acp] <=> Hexadecanoyl-[acp]. Hexadecanoyl-[acp] + NAD+ <=> trans-Hexadec-2-enoyl-[acp] + NADH + H+ (R04969, EC 1.3.1.9, 2.3.1.-). Catalysed by enoyl-[acyl-carrier protein] reductase II: MHEL_44210; fatty acid synthase, bacteria type: MHEL_04440.

Fatty acid biosynthesis, initiation (module M00082, complete in this genome)
(1) Acetyl-CoA <=> Malonyl-CoA. ATP + Acetyl-CoA + HCO3- <=> ADP + Orthophosphate + Malonyl-CoA (R00742, EC 6.4.1.2). Catalysed by acetyl-CoA carboxylase biotin carboxyl carrier protein: MHEL_36820; acetyl-CoA/propionyl-CoA/long-chain acyl-CoA carboxylase, biotin carboxylase, biotin carboxyl carrier protein: MHEL_35860; acetyl-CoA/propionyl-CoA carboxylase carboxyl transferase subunit: accD6 (MHEL_60270).
(2) Malonyl-CoA => Malonyl-[acyl-carrier protein]. Malonyl-CoA + Acyl-carrier protein <=> CoA + Malonyl-[acyl-carrier protein] (R01626, EC 2.3.1.39, 2.3.1.-). Catalysed by [acyl-carrier-protein] S-malonyltransferase: fabD2 (MHEL_12400), fabD (MHEL_60230); fatty acid synthase, bacteria type: MHEL_04440.
(3) From the substrate of step 1: Acetyl-CoA => Acetyl-[acyl-carrier protein]. Acetyl-CoA + Acyl-carrier protein <=> CoA + Acetyl-[acyl-carrier protein] (R01624, EC 2.3.1.-). Catalysed by fatty acid synthase, bacteria type: MHEL_04440.
(4) Acetyl-[acyl-carrier protein] + Malonyl-[acyl-carrier protein] => Acetoacetyl-[acp]. Reaction R04355 (MHEL_04440), as in step 1 of module M00083.
* Alternative to steps 3-4: Acetyl-CoA + Malonyl-[acyl-carrier protein] => Acetoacetyl-[acp]. Acetyl-CoA + Malonyl-[acyl-carrier protein] <=> Acetoacetyl-[acp] + CoA + CO2 (R10707, EC 2.3.1.180). Catalysed by 3-oxoacyl-[acyl-carrier-protein] synthase III: MHEL_11370, MHEL_13410, MHEL_13420, MHEL_38660.

Further reactions
* Hexadecanoic acid => Palmitoyl-CoA. ATP + Hexadecanoic acid + CoA <=> AMP + Palmitoyl-CoA + Diphosphate (R01280, EC 6.2.1.3). Catalysed by long-chain-fatty-acid---CoA ligase: MHEL_05780, MHEL_06240, MHEL_30360, MHEL_46090, MHEL_58700.
* 3-Oxoacyl-[acyl-carrier protein] <=> (3R)-3-Hydroxyacyl-[acyl-carrier protein]. (3R)-3-Hydroxyacyl-[acyl-carrier protein] + NADP+ <=> 3-Oxoacyl-[acyl-carrier protein] + NADPH + H+ (R02767, EC 1.1.1.100). Catalysed by 3-oxoacyl-[acyl-carrier protein] reductase: MHEL_09230, MHEL_10080, fabG4, MHEL_21110, MHEL_21240, MHEL_22650, MHEL_23270, bdhA, fabG_5, MHEL_29890, MHEL_30840, MHEL_30940, MHEL_32980, fabG_7, MHEL_50060, MHEL_57320, MHEL_57340, MHEL_27760.
* trans-2,3-Dehydroacyl-[acyl-carrier protein] <=> Acyl-[acyl-carrier protein]. Acyl-[acyl-carrier protein] + NAD+ <=> trans-2,3-Dehydroacyl-[acyl-carrier protein] + NADH + H+ (R01403, EC 1.3.1.9). Catalysed by enoyl-[acyl-carrier protein] reductase II: MHEL_44210.
* Hexadecanoyl-[acp] + Malonyl-[acyl-carrier protein] => 3-Oxostearoyl-[acp]. Hexadecanoyl-[acp] + Malonyl-[acyl-carrier protein] <=> 3-Oxostearoyl-[acp] + Acyl-carrier protein + CO2 (R07762, EC 2.3.1.-). Catalysed by fatty acid synthase, bacteria type: MHEL_04440.
* 3-Oxostearoyl-[acp] <=> (3R)-3-Hydroxyoctadecanoyl-[acyl-carrier protein]. 3-Oxostearoyl-[acp] + NADPH + H+ <=> (3R)-3-Hydroxyoctadecanoyl-[acyl-carrier protein] + NADP+ (R07763, EC 1.1.1.100, 2.3.1.-). Catalysed by 3-oxoacyl-[acyl-carrier protein] reductase: MHEL_09230, MHEL_10080, fabG4, MHEL_21110, MHEL_21240, MHEL_22650, MHEL_23270, bdhA, fabG_5, MHEL_29890, MHEL_30840, MHEL_30940, MHEL_32980, fabG_7, MHEL_50060, MHEL_57320, MHEL_57340, MHEL_27760; fatty acid synthase, bacteria type: MHEL_04440.
* (3R)-3-Hydroxyoctadecanoyl-[acyl-carrier protein] <=> (2E)-Octadecenoyl-[acp]. (3R)-3-Hydroxyoctadecanoyl-[acyl-carrier protein] <=> (2E)-Octadecenoyl-[acp] + H2O (R07764, EC 2.3.1.-). Catalysed by fatty acid synthase, bacteria type: MHEL_04440.
* (2E)-Octadecenoyl-[acp] <=> Octadecanoyl-[acyl-carrier protein]. (2E)-Octadecenoyl-[acp] + NADH + H+ <=> Octadecanoyl-[acyl-carrier protein] + NAD+ (R07765, EC 1.3.1.9, 2.3.1.-). Catalysed by enoyl-[acyl-carrier protein] reductase II: MHEL_44210; fatty acid synthase, bacteria type: MHEL_04440.
* Octadecanoyl-[acyl-carrier protein] => Oleoyl-[acyl-carrier protein]. Octadecanoyl-[acyl-carrier protein] + 2 Reduced ferredoxin + Oxygen + 2 H+ <=> Oleoyl-[acyl-carrier protein] + 2 Oxidized ferredoxin + 2 H2O (R03370, EC 1.14.19.2). Catalysed by acyl-[acyl-carrier protein] desaturase: MHEL_00590, MHEL_17180, MHEL_29560; acyl-[acyl-carrier protein] desaturase: MHEL_10220.
* Hexadecanoyl-[acp] => Hexadecenoyl-[acyl-carrier protein]. Hexadecanoyl-[acp] + 2 Reduced ferredoxin + Oxygen + 2 H+ <=> Hexadecenoyl-[acyl-carrier protein] + 2 Oxidized ferredoxin + 2 H2O (R08161, EC 1.14.19.2). Catalysed by acyl-[acyl-carrier protein] desaturase: MHEL_00590, MHEL_17180, MHEL_29560; acyl-[acyl-carrier protein] desaturase: MHEL_10220.
* Hexadecanoyl-[acp] => Palmitoyl-CoA. Hexadecanoyl-[acp] + CoA <=> Palmitoyl-CoA + Acyl-carrier protein (R10700, EC 2.3.1.-). Catalysed by fatty acid synthase, bacteria type: MHEL_04440.
* Long-chain fatty acid => Long-chain acyl-CoA. ATP + Long-chain fatty acid + CoA <=> AMP + Diphosphate + Long-chain acyl-CoA (R00390, EC 6.2.1.3). Catalysed by long-chain-fatty-acid---CoA ligase: MHEL_05780, MHEL_06240, MHEL_30360, MHEL_46090, MHEL_58700.
* Malonyl-CoA + Acetyl-CoA => Long-chain acyl-CoA. Acetyl-CoA + n Malonyl-CoA + n NADPH + n NADH + 2n H+ <=> Long-chain acyl-CoA + n CoA + n CO2 + n NADP+ + n NAD+ + n H2O (R12328, EC 2.3.1.-). Catalysed by fatty acid synthase, bacteria type: MHEL_04440.

Other genes on the map
* acpM_1 (MHEL_16850): meromycolate extension acyl carrier protein [K02078]
* mbtL (MHEL_18090): acyl carrier protein MbtL [K02078]
* MHEL_38670: hypothetical protein [K02078]
* acpM_2 (MHEL_60240): meromycolate extension acyl carrier protein [K02078]

Compounds on the reference map, across all species
Acetyl-CoA; Malonyl-CoA; Palmitoyl-CoA; Acyl-[acyl-carrier protein]; Acyl-carrier protein; Hexadecanoic acid; Malonate; Long-chain fatty acid; 3-Oxoacyl-[acyl-carrier protein]; trans-2,3-Dehydroacyl-[acyl-carrier protein]; (9Z)-Octadecenoic acid; Oleoyl-[acyl-carrier protein]; Malonyl-[acyl-carrier protein]; (3R)-3-Hydroxyacyl-[acyl-carrier protein]; Octadecanoic acid; Decanoic acid; Dodecanoic acid; Long-chain acyl-CoA; Acetyl-[acyl-carrier protein]; Octadecanoyl-[acyl-carrier protein]; cis-Dec-3-enoyl-[acp]; But-2-enoyl-[acyl-carrier protein]; (3R)-3-Hydroxybutanoyl-[acyl-carrier protein]; (3R)-3-Hydroxydecanoyl-[acyl-carrier protein]; (3R)-3-Hydroxyoctanoyl-[acyl-carrier protein]; (3R)-3-Hydroxypalmitoyl-[acyl-carrier protein]; (3R)-3-Hydroxytetradecanoyl-[acyl-carrier protein]; Dodecanoyl-[acyl-carrier protein]; Acetoacetyl-[acp]; Butyryl-[acp]; 3-Oxohexanoyl-[acp]; (3R)-3-Hydroxyhexanoyl-[acyl-carrier protein]; trans-Hex-2-enoyl-[acp]; Hexanoyl-[acp]; 3-Oxooctanoyl-[acp]; trans-Oct-2-enoyl-[acp]; Octanoyl-[acp]; 3-Oxodecanoyl-[acp]; trans-Dec-2-enoyl-[acp]; Decanoyl-[acp]; 3-Oxododecanoyl-[acp]; (3R)-3-Hydroxydodecanoyl-[acyl-carrier protein]; trans-Dodec-2-enoyl-[acp]; 3-Oxotetradecanoyl-[acp]; trans-Tetradec-2-enoyl-[acp]; Tetradecanoyl-[acp]; 3-Oxohexadecanoyl-[acp]; trans-Hexadec-2-enoyl-[acp]; Hexadecanoyl-[acp]; Octanoic acid; Tetradecanoic acid; (9Z)-Hexadecenoic acid; 3-Oxostearoyl-[acp]; (3R)-3-Hydroxyoctadecanoyl-[acyl-carrier protein]; (2E)-Octadecenoyl-[acp]; Hexadecenoyl-[acyl-carrier protein]; Long-chain acyl-[acyl-carrier protein]; n-7 Unsaturated acyl-[acyl-carrier protein]

Modules complete in this genome
* beta-Oxidation, acyl-CoA synthesis (M00086)
* Fatty acid biosynthesis, initiation (M00082)
* Fatty acid biosynthesis, elongation (M00083)

Related pathways
* Citrate cycle (TCA cycle); Fatty acid degradation; Mycolic acid biosynthesis; beta-Alanine metabolism; Glycerolipid metabolism; Glycerophospholipid metabolism; Pyruvate metabolism; Lipoic acid metabolism
